L-threonine degradation via oxydo-reductase pathway in Kitasatospora xanthocidica

Class: Amino-acid degradation. Proteins placed by automatic annotation (unreviewed entries).

Sub-pathway: glycine from L-threonine
Step 1 of 2: L-threonine 3-dehydrogenase (EC 1.1.1.103). Genes: tdh (DR950_09635, A0A372ZR29)
  L-threonine + NAD(+) = (2S)-2-amino-3-oxobutanoate + NADH + H(+) [RHEA:13161]
Step 2 of 2: glycine C-acetyltransferase (EC 2.3.1.29). Genes: kbl (DR950_09630, A0A372ZQ84)
  glycine + acetyl-CoA = (2S)-2-amino-3-oxobutanoate + CoA [RHEA:20736]
